1-deoxy-D-xylulose 5-phosphate biosynthesis in Xenorhabdus poinarii G6

Class: Metabolic intermediate biosynthesis. Proteins placed by automatic annotation (unreviewed entries).

Sub-pathway: 1-deoxy-D-xylulose 5-phosphate from D-glyceraldehyde 3-phosphate and pyruvate
Step 1 of 1: 1-deoxy-D-xylulose-5-phosphate synthase (EC 2.2.1.7). Genes: dxs (XPG1_0446, A0A068QZJ8)
  D-glyceraldehyde 3-phosphate + pyruvate + H(+) = 1-deoxy-D-xylulose 5-phosphate + CO2 [RHEA:12605]
